Spliceosome - Alosa sapidissima (American shad) (part 1 of 2)
KEGG pathway asad03040
Organism: Alosa sapidissima (American shad) (Eukaryotes > Animals > Fishes > other Teleostei)
Derived from the reference map by orthology, which does not show that the pathway is active here.
Class: Genetic Information Processing > Transcription

[Genes]
  hspa8b (121688846): heat shock protein family A (Hsp70) member 8b isoform X1 [K03283]
  121712261: SNW domain-containing protein 1 [K06063]
  ppie (121693558): (RefSeq) peptidyl-prolyl cis-trans isomerase E [K09564; EC 5.2.1.8]
  ppih (121713431): (RefSeq) peptidyl-prolyl cis-trans isomerase H [K09567; EC 5.2.1.8]
  prpf19 (121682228): (RefSeq) pre-mRNA-processing factor 19 [K10599; EC 2.3.2.27]
  snrpb (121706612): small nuclear ribonucleoprotein B and B' [K11086]
  snrpd1 (121695848): small nuclear ribonucleoprotein D1 [K11087]
  121720361: small nuclear ribonucleoprotein D1 [K11087]
  snrpd3l (121680727): small nuclear ribonucleoprotein D3 [K11088]
  snrpd3 (121714976): small nuclear ribonucleoprotein D3 [K11088]
  snrpa (121683627): U1 small nuclear ribonucleoprotein A [K11091]
  snrpa1 (121681699): U2 small nuclear ribonucleoprotein A' [K11092]
  snrnp70 (121706033): U1 small nuclear ribonucleoprotein 70kDa [K11093]
  snrpb2 (121717913): U2 small nuclear ribonucleoprotein B'' [K11094]
  snrpc (121707603): U1 small nuclear ribonucleoprotein C [K11095]
  snrpd2 (121683974): small nuclear ribonucleoprotein D2 [K11096]
  snrpe (121706900): small nuclear ribonucleoprotein E [K11097]
  snrpf (121697135): small nuclear ribonucleoprotein F [K11098]
  sart1 (121709320): U4/U6.U5 tri-snRNP-associated protein 1 [K11984]
  lsm2 (121724863): U6 snRNA-associated Sm-like protein LSm2 [K12621]
  lsm3 (121707161): U6 snRNA-associated Sm-like protein LSm3 [K12622]
  lsm4 (121724787): U6 snRNA-associated Sm-like protein LSm4 [K12623]
  lsm5 (121687956): U6 snRNA-associated Sm-like protein LSm5 [K12624]
  lsm6 (121713327): U6 snRNA-associated Sm-like protein LSm6 [K12625]
  lsm7 (121677915): U6 snRNA-associated Sm-like protein LSm7 [K12626]
  lsm8 (121696921): U6 snRNA-associated Sm-like protein LSm8 [K12627]
  prpf4 (121681005): U4/U6 small nuclear ribonucleoprotein PRP4 [K12662]
  ppil1 (121707779): (RefSeq) peptidyl-prolyl cis-trans isomerase-like 1 isoform X1 [K12733; EC 5.2.1.8]
  hnrnpa3 (121701760): heterogeneous nuclear ribonucleoprotein A1/A3 [K12741]
  hnrnpa1a (121707067): heterogeneous nuclear ribonucleoprotein A1/A3 [K12741]
  hnrnpa1b (121714203): heterogeneous nuclear ribonucleoprotein A1/A3 [K12741]
  ddx46 (121709865): (RefSeq) probable ATP-dependent RNA helicase DDX46 [K12811; EC 5.6.2.7]
  ddx39b (121695320): (RefSeq) DEAD (Asp-Glu-Ala-Asp) box polypeptide 39B [K12812; EC 5.6.2.7]
  dhx16 (121720957): (RefSeq) pre-mRNA-splicing factor ATP-dependent RNA helicase DHX16 [K12813; EC 5.6.2.6]
  dhx38 (121681322): (RefSeq) pre-mRNA-splicing factor ATP-dependent RNA helicase PRP16 [K12815; EC 5.6.2.6]
  cdc40 (121712103): pre-mRNA-processing factor 17 [K12816]
  121699962: LOW QUALITY PROTEIN: ATP-dependent RNA helicase DHX8-like [K12818; EC 5.6.2.6]
  121699963: ATP-dependent RNA helicase DHX8-like [K12818; EC 5.6.2.6]
  dhx15 (121689620): (RefSeq) pre-mRNA-splicing factor ATP-dependent RNA helicase DHX15 isoform X1 [K12820; EC 5.6.2.6]
  prpf40a (121689019): pre-mRNA-processing factor 40 [K12821]
  rbm25a (121692711): RNA-binding protein 25 [K12822]
  rbm25b (121711444): RNA-binding protein 25 [K12822]
  121705273: probable ATP-dependent RNA helicase DDX5 isoform X1 [K12823; EC 5.6.2.7]
  121718185: probable ATP-dependent RNA helicase DDX5 [K12823; EC 5.6.2.7]
  tcerg1a (121681799): transcription elongation regulator 1 [K12824]
  121709078: transcription elongation regulator 1 [K12824]
  sf3a1 (121716091): splicing factor 3A subunit 1 [K12825]
  sf3a2 (121719090): splicing factor 3A subunit 2 [K12826]
  sf3a3 (121696031): splicing factor 3A subunit 3 [K12827]
  sf3b1 (121698245): splicing factor 3B subunit 1 [K12828]
  sf3b2 (121689405): splicing factor 3B subunit 2 [K12829]
  121723461: splicing factor 3B subunit 3 [K12830]
  sf3b4 (121696001): splicing factor 3B subunit 4 [K12831]
  sf3b5 (121685822): splicing factor 3B subunit 5 [K12832]
  sf3b6 (121712279): pre-mRNA branch site protein p14 [K12833]
  phf5a (121700587): PHD finger-like domain-containing protein 5A [K12834]
  ddx42 (121704552): (RefSeq) ATP-dependent RNA helicase DDX42 isoform X1 [K12835; EC 5.6.2.7]
  u2af2b (121696309): splicing factor U2AF 65 kDa subunit [K12837]
  121705946: splicing factor U2AF 65 kDa subunit [K12837]
  u2af2a (121720005): splicing factor U2AF 65 kDa subunit [K12837]
  smndc1 (121685145): survival of motor neuron-related-splicing factor 30 [K12839]
  rbm17 (121697618): splicing factor 45 [K12840]
  cherp (121724829): calcium homeostasis endoplasmic reticulum protein [K12841]
  121688815: U2-associated protein SR140 [K12842]
  zgc:163098 (121709969): U2-associated protein SR140 [K12842]
  prpf3 (121720089): U4/U6 small nuclear ribonucleoprotein PRP3 [K12843]
  prpf31 (121721198): U4/U6 small nuclear ribonucleoprotein PRP31 [K12844]
  snrnp27 (121714701): U4/U6.U5 tri-snRNP-associated protein 3 [K12846]
  usp39 (121715258): U4/U6.U5 tri-snRNP-associated protein 2 [K12847]
  zmat2 (121690367): U4/U6.U5 tri-snRNP component SNU23 [K12848]
  prpf38a (121678300): pre-mRNA-splicing factor 38A [K12849]
  prpf38b (121712186): pre-mRNA-splicing factor 38B [K12850]
  eftud2 (121706295): 116 kDa U5 small nuclear ribonucleoprotein component [K12852]
  snrnp200 (121716121): (RefSeq) U5 small nuclear ribonucleoprotein 200 kDa helicase [K12854; EC 5.6.2.6]
  prpf6 (121713254): pre-mRNA-processing factor 6 [K12855]
  prpf8 (121683362): pre-mRNA-processing factor 8 [K12856]
  ddx23 (121713731): (RefSeq) probable ATP-dependent RNA helicase DDX23 [K12858; EC 5.6.2.7]
  txnl4a (121695419): U5 snRNP protein, DIM1 family [K12859]
  cdc5l (121693245): pre-mRNA-splicing factor CDC5/CEF1 [K12860]
  bcas2 (121713257): pre-mRNA-splicing factor SPF27 [K12861]
  plrg1 (121717826): pleiotropic regulator 1 [K12862]
  cwc15 (121677728): protein CWC15 [K12863]
  ctnnbl1 (121713544): beta-catenin-like protein 1 [K12864]
  pqbp1 (121713117): polyglutamine-binding protein 1 [K12865]
  xab2 (121705869): pre-mRNA-splicing factor SYF1 [K12867]
  crnkl1 (121711511): crooked neck [K12869]
  isy1 (121707142): pre-mRNA-splicing factor ISY1 [K12870]
  121681438: pre-mRNA-splicing factor RBM22/SLT11 [K12872]
  rbm22 (121709025): pre-mRNA-splicing factor RBM22/SLT11 [K12872]
  bud31 (121704623): bud site selection protein 31 [K12873]
  aqr (121719471): intron-binding protein aquarius [K12874]
  acin1b (121689739): apoptotic chromatin condensation inducer in the nucleus [K12875]
  rbm8a (121720420): RNA-binding protein 8A [K12876]
  magoh (121677955): protein mago nashi [K12877]
  thoc1 (121709758): THO complex subunit 1 [K12878]
  thoc3 (121694714): THO complex subunit 3 [K12880]
  alyref (121700278): THO complex subunit 4 [K12881]
  121718159: THO complex subunit 4 [K12881]
  ncbp1 (121681554): nuclear cap-binding protein subunit 1 [K12882]
  ncbp2 (121678406): nuclear cap-binding protein subunit 2 [K12883]
  hnrnpca (121709931): LOW QUALITY PROTEIN: heterogeneous nuclear ribonucleoproteins C1/C2 [K12884]
  hnrpkl (121679614): heterogeneous nuclear ribonucleoprotein K [K12886]
  hnrnpk (121715658): heterogeneous nuclear ribonucleoprotein K [K12886]
  hnrnpm (121724825): heterogeneous nuclear ribonucleoprotein M [K12887]
  121684118: serine/arginine-rich splicing factor 1 [K12890]
  121700283: serine/arginine-rich splicing factor 2/8 [K12891]
  srsf2a (121704978): serine/arginine-rich splicing factor 2/8 [K12891]
  121705404: serine/arginine-rich splicing factor 3 [K12892]
  srsf3a (121706615): serine/arginine-rich splicing factor 3 [K12892]
  srsf3b (121707383): serine/arginine-rich splicing factor 3 [K12892]
  srsf5a (121692871): serine/arginine-rich splicing factor 4/5/6 [K12893]
  srsf4 (121696350): serine/arginine-rich splicing factor 4/5/6 [K12893]
  srsf5b (121710964): serine/arginine-rich splicing factor 4/5/6 [K12893]
  srsf6a (121713120): serine/arginine-rich splicing factor 4/5/6 [K12893]
  srsf7a (121683577): serine/arginine-rich splicing factor 7 [K12896]
  tra2b (121686548): transformer-2 protein [K12897]
  tra2a (121696040): transformer-2 protein [K12897]
  eif4a3 (121719507): (RefSeq) eukaryotic initiation factor 4A-III [K13025; EC 5.6.2.7]
  sf1 (121690509): splicing factor 1 [K13095]
  taf15 (121684235): RNA-binding protein FUS [K13098]
  gpkow (121713115): G patch domain and KOW motifs-containing protein [K13101]
  bud13 (121708571): pre-mRNA-splicing factor CWC26 [K13106]
  rbmx2 (121708428): RNA-binding motif protein, X-linked 2 [K13107]
  snip1 (121720426): smad nuclear-interacting protein 1 [K13108]
  thoc5 (121689375): THO complex subunit 5 [K13174]
  thoc6 (121704591): THO complex subunit 6 [K13175]
  thoc7 (121706815): THO complex subunit 7 [K13176]
  121679651: U2 spliceosomal RNA [K14277]
  121679711: U2 spliceosomal RNA [K14277]
  121679757: U2 spliceosomal RNA [K14277]
  121679791: U2 spliceosomal RNA [K14277]
  121679852: U2 spliceosomal RNA [K14277]
  121679909: U2 spliceosomal RNA [K14277]
  121679959: U2 spliceosomal RNA [K14277]
  121680006: U2 spliceosomal RNA [K14277]
  121680063: U2 spliceosomal RNA [K14277]
  121680109: U2 spliceosomal RNA [K14277]
  121680171: U2 spliceosomal RNA [K14277]
  121680230: U2 spliceosomal RNA [K14277]
  121680288: U2 spliceosomal RNA [K14277]
  121680321: U2 spliceosomal RNA [K14277]
  121680366: U2 spliceosomal RNA [K14277]
  121680425: U2 spliceosomal RNA [K14277]
  121680477: U2 spliceosomal RNA [K14277]
  121680550: U2 spliceosomal RNA [K14277]
  121680597: U2 spliceosomal RNA [K14277]
  121680652: U2 spliceosomal RNA [K14277]
  121680693: U2 spliceosomal RNA [K14277]
  121680755: U2 spliceosomal RNA [K14277]
  121680819: U2 spliceosomal RNA [K14277]
  121680875: U2 spliceosomal RNA [K14277]
  121680928: U2 spliceosomal RNA [K14277]
  121680984: U2 spliceosomal RNA [K14277]
  121681039: U2 spliceosomal RNA [K14277]
  121681069: U2 spliceosomal RNA [K14277]
  121681070: U2 spliceosomal RNA [K14277]
  121681072: U2 spliceosomal RNA [K14277]
  121681120: U2 spliceosomal RNA [K14277]
  121681186: U2 spliceosomal RNA [K14277]
  121681241: U2 spliceosomal RNA [K14277]
  121681288: U2 spliceosomal RNA [K14277]
  121681337: U2 spliceosomal RNA [K14277]
  121681392: U2 spliceosomal RNA [K14277]
  121681440: U2 spliceosomal RNA [K14277]
  121681501: U2 spliceosomal RNA [K14277]
  121681549: U2 spliceosomal RNA [K14277]
  121681603: U2 spliceosomal RNA [K14277]
  121681652: U2 spliceosomal RNA [K14277]
  121681691: U2 spliceosomal RNA [K14277]
  121681745: U2 spliceosomal RNA [K14277]
  121681802: U2 spliceosomal RNA [K14277]
  121681868: U2 spliceosomal RNA [K14277]
  121681929: U2 spliceosomal RNA [K14277]
  121681992: U2 spliceosomal RNA [K14277]
  121682043: U2 spliceosomal RNA [K14277]
  121682104: U2 spliceosomal RNA [K14277]
  121682113: U2 spliceosomal RNA [K14277]
  121682121: U2 spliceosomal RNA [K14277]
  121682127: U2 spliceosomal RNA [K14277]
  121682132: U2 spliceosomal RNA [K14277]
  121682137: U2 spliceosomal RNA [K14277]
  121682141: U2 spliceosomal RNA [K14277]
  121682147: U2 spliceosomal RNA [K14277]
  121682151: U2 spliceosomal RNA [K14277]
  121682156: U2 spliceosomal RNA [K14277]
  121682167: U2 spliceosomal RNA [K14277]
  121682173: U2 spliceosomal RNA [K14277]
  121682180: U2 spliceosomal RNA [K14277]
  121682185: U2 spliceosomal RNA [K14277]
  121682191: U2 spliceosomal RNA [K14277]
  121682198: U2 spliceosomal RNA [K14277]
  121682204: U2 spliceosomal RNA [K14277]
  121682209: U2 spliceosomal RNA [K14277]
  121682214: U2 spliceosomal RNA [K14277]
  121682220: U2 spliceosomal RNA [K14277]
  121682231: U2 spliceosomal RNA [K14277]
  121682238: U2 spliceosomal RNA [K14277]
  121682244: U2 spliceosomal RNA [K14277]
  121682249: U2 spliceosomal RNA [K14277]
  121682251: U2 spliceosomal RNA [K14277]
  121682255: U2 spliceosomal RNA [K14277]
  121682256: U2 spliceosomal RNA [K14277]
  121682261: U2 spliceosomal RNA [K14277]
  121682269: U2 spliceosomal RNA [K14277]
  121682275: U2 spliceosomal RNA [K14277]
  121682277: U2 spliceosomal RNA [K14277]
  121682284: U2 spliceosomal RNA [K14277]
  121682291: U2 spliceosomal RNA [K14277]
  121682296: U2 spliceosomal RNA [K14277]
  121682299: U2 spliceosomal RNA [K14277]
  121682306: U2 spliceosomal RNA [K14277]
  121682312: U2 spliceosomal RNA [K14277]
  121682316: U2 spliceosomal RNA [K14277]
  121682320: U2 spliceosomal RNA [K14277]
  121682325: U2 spliceosomal RNA [K14277]
  121682332: U2 spliceosomal RNA [K14277]
  121682334: U2 spliceosomal RNA [K14277]
  121682339: U2 spliceosomal RNA [K14277]
  121682345: U2 spliceosomal RNA [K14277]
  121682351: U2 spliceosomal RNA [K14277]
  121682354: U2 spliceosomal RNA [K14277]
  121682361: U2 spliceosomal RNA [K14277]
  121682366: U2 spliceosomal RNA [K14277]
  121682371: U2 spliceosomal RNA [K14277]
  121682374: U2 spliceosomal RNA [K14277]
  121682377: U2 spliceosomal RNA [K14277]
  121682378: U2 spliceosomal RNA [K14277]
  121682383: U2 spliceosomal RNA [K14277]
  121682388: U2 spliceosomal RNA [K14277]
  121682393: U2 spliceosomal RNA [K14277]
  121682400: U2 spliceosomal RNA [K14277]
  121682407: U2 spliceosomal RNA [K14277]
  121682413: U2 spliceosomal RNA [K14277]
  121682418: U2 spliceosomal RNA [K14277]
  121682425: U2 spliceosomal RNA [K14277]
  121682432: U2 spliceosomal RNA [K14277]
  121682435: U2 spliceosomal RNA [K14277]
  121682439: U2 spliceosomal RNA [K14277]
  121682441: U2 spliceosomal RNA [K14277]
  121682446: U2 spliceosomal RNA [K14277]
  121682452: U2 spliceosomal RNA [K14277]
  121682456: U2 spliceosomal RNA [K14277]
  121682462: U2 spliceosomal RNA [K14277]
  121682464: U2 spliceosomal RNA [K14277]
  121682469: U2 spliceosomal RNA [K14277]
  121682479: U2 spliceosomal RNA [K14277]
  121682486: U2 spliceosomal RNA [K14277]
  121682494: U2 spliceosomal RNA [K14277]
  121682503: U2 spliceosomal RNA [K14277]
  121682506: U2 spliceosomal RNA [K14277]
  121682513: U2 spliceosomal RNA [K14277]
  121682518: U2 spliceosomal RNA [K14277]
  121682524: U2 spliceosomal RNA [K14277]
  121682528: U2 spliceosomal RNA [K14277]
  121682533: U2 spliceosomal RNA [K14277]
  121682541: U2 spliceosomal RNA [K14277]
  121682543: U2 spliceosomal RNA [K14277]
  121682544: U2 spliceosomal RNA [K14277]
  121682552: U2 spliceosomal RNA [K14277]
  121682563: U2 spliceosomal RNA [K14277]
  121682574: U2 spliceosomal RNA [K14277]
  121682585: U2 spliceosomal RNA [K14277]
  121682596: U2 spliceosomal RNA [K14277]
  121682607: U2 spliceosomal RNA [K14277]
  121682618: U2 spliceosomal RNA [K14277]
  121682629: U2 spliceosomal RNA [K14277]
  121682640: U2 spliceosomal RNA [K14277]
  121682651: U2 spliceosomal RNA [K14277]
  121682662: U2 spliceosomal RNA [K14277]
  121682673: U2 spliceosomal RNA [K14277]
  121682684: U2 spliceosomal RNA [K14277]
  121682695: U2 spliceosomal RNA [K14277]
  121682706: U2 spliceosomal RNA [K14277]
  121682717: U2 spliceosomal RNA [K14277]
  121682728: U2 spliceosomal RNA [K14277]
  121682740: U2 spliceosomal RNA [K14277]
  121682751: U2 spliceosomal RNA [K14277]
  121682762: U2 spliceosomal RNA [K14277]
  121682773: U2 spliceosomal RNA [K14277]
  121682784: U2 spliceosomal RNA [K14277]
  121682795: U2 spliceosomal RNA [K14277]
  121682806: U2 spliceosomal RNA [K14277]
  121682817: U2 spliceosomal RNA [K14277]
  121682828: U2 spliceosomal RNA [K14277]
  121682839: U2 spliceosomal RNA [K14277]
  121682851: U2 spliceosomal RNA [K14277]
  121682862: U2 spliceosomal RNA [K14277]
  121682873: U2 spliceosomal RNA [K14277]
  121682884: U2 spliceosomal RNA [K14277]
  121682895: U2 spliceosomal RNA [K14277]
  121682907: U2 spliceosomal RNA [K14277]
  121682918: U2 spliceosomal RNA [K14277]
  121682929: U2 spliceosomal RNA [K14277]
  121682940: U2 spliceosomal RNA [K14277]
  121682951: U2 spliceosomal RNA [K14277]
  121682962: U2 spliceosomal RNA [K14277]
  121682973: U2 spliceosomal RNA [K14277]
  121682984: U2 spliceosomal RNA [K14277]
  121682995: U2 spliceosomal RNA [K14277]
  121683006: U2 spliceosomal RNA [K14277]
  121683017: U2 spliceosomal RNA [K14277]
  121683028: U2 spliceosomal RNA [K14277]
  121683039: U2 spliceosomal RNA [K14277]
  121683050: U2 spliceosomal RNA [K14277]
  121683061: U2 spliceosomal RNA [K14277]
  121683073: U2 spliceosomal RNA [K14277]
  121683084: U2 spliceosomal RNA [K14277]
  121683095: U2 spliceosomal RNA [K14277]
  121683106: U2 spliceosomal RNA [K14277]
  121683117: U2 spliceosomal RNA [K14277]
  121683128: U2 spliceosomal RNA [K14277]
  121683139: U2 spliceosomal RNA [K14277]
  121683150: U2 spliceosomal RNA [K14277]
  121683161: U2 spliceosomal RNA [K14277]
  121683172: U2 spliceosomal RNA [K14277]
  121683183: U2 spliceosomal RNA [K14277]
  121683186: U2 spliceosomal RNA [K14277]
  121683192: U2 spliceosomal RNA [K14277]
  121683197: U2 spliceosomal RNA [K14277]
  121683202: U2 spliceosomal RNA [K14277]
  121683208: U2 spliceosomal RNA [K14277]
  121683215: U2 spliceosomal RNA [K14277]
  121683219: U2 spliceosomal RNA [K14277]
  121683226: U2 spliceosomal RNA [K14277]
  121683231: U2 spliceosomal RNA [K14277]
  121683235: U2 spliceosomal RNA [K14277]
  121683241: U2 spliceosomal RNA [K14277]
  121683247: U2 spliceosomal RNA [K14277]
  121683252: U2 spliceosomal RNA [K14277]
  121683256: U2 spliceosomal RNA [K14277]
  121683262: U2 spliceosomal RNA [K14277]
  121683267: U2 spliceosomal RNA [K14277]
  121683272: U2 spliceosomal RNA [K14277]
  121683275: U2 spliceosomal RNA [K14277]
  121683278: U2 spliceosomal RNA [K14277]
  121683284: U2 spliceosomal RNA [K14277]
  121683289: U2 spliceosomal RNA [K14277]
  121683294: U2 spliceosomal RNA [K14277]
  121683299: U2 spliceosomal RNA [K14277]
  121683303: U2 spliceosomal RNA [K14277]
  121683307: U2 spliceosomal RNA [K14277]
  121683312: U2 spliceosomal RNA [K14277]
  121683318: U2 spliceosomal RNA [K14277]
  121683319: U2 spliceosomal RNA [K14277]
  121683322: U2 spliceosomal RNA [K14277]
  121683329: U2 spliceosomal RNA [K14277]
  121683332: U2 spliceosomal RNA [K14277]
  121683335: U2 spliceosomal RNA [K14277]
  121683340: U2 spliceosomal RNA [K14277]
  121683345: U2 spliceosomal RNA [K14277]
  121683352: U2 spliceosomal RNA [K14277]
  121683357: U2 spliceosomal RNA [K14277]
  121683365: U2 spliceosomal RNA [K14277]
  121683369: U2 spliceosomal RNA [K14277]
  121683375: U2 spliceosomal RNA [K14277]
  121683379: U2 spliceosomal RNA [K14277]
  121683387: U2 spliceosomal RNA [K14277]
  121683394: U2 spliceosomal RNA [K14277]
  121683401: U2 spliceosomal RNA [K14277]
  121683407: U2 spliceosomal RNA [K14277]
  121683411: U2 spliceosomal RNA [K14277]
  121683417: U2 spliceosomal RNA [K14277]
  121683419: U2 spliceosomal RNA [K14277]
  121683424: U2 spliceosomal RNA [K14277]
  121683428: U2 spliceosomal RNA [K14277]
  121683432: U2 spliceosomal RNA [K14277]
  121683440: U2 spliceosomal RNA [K14277]
  121683448: U2 spliceosomal RNA [K14277]
  121683455: U2 spliceosomal RNA [K14277]
  121683463: U2 spliceosomal RNA [K14277]
  121683470: U2 spliceosomal RNA [K14277]
  121683476: U2 spliceosomal RNA [K14277]
  121683483: U2 spliceosomal RNA [K14277]
  121683489: U2 spliceosomal RNA [K14277]
  121683495: U2 spliceosomal RNA [K14277]
  121683502: U2 spliceosomal RNA [K14277]
  121683507: U2 spliceosomal RNA [K14277]
  121683526: U2 spliceosomal RNA [K14277]
  121683530: U2 spliceosomal RNA [K14277]
  121683538: U2 spliceosomal RNA [K14277]
  121683544: U2 spliceosomal RNA [K14277]
  121683547: U2 spliceosomal RNA [K14277]
  121683555: U2 spliceosomal RNA [K14277]
  121683560: U2 spliceosomal RNA [K14277]
  121683565: U2 spliceosomal RNA [K14277]
  121683569: U2 spliceosomal RNA [K14277]
  121683573: U2 spliceosomal RNA [K14277]
  121683578: U2 spliceosomal RNA [K14277]
  121683584: U2 spliceosomal RNA [K14277]
  121683594: U2 spliceosomal RNA [K14277]
  121683610: U2 spliceosomal RNA [K14277]
  121683617: U2 spliceosomal RNA [K14277]
  121683620: U2 spliceosomal RNA [K14277]
  121683624: U2 spliceosomal RNA [K14277]
  121683628: U2 spliceosomal RNA [K14277]
  121683638: U2 spliceosomal RNA [K14277]
  121683642: U2 spliceosomal RNA [K14277]
  121683652: U2 spliceosomal RNA [K14277]
  121683661: U2 spliceosomal RNA [K14277]
  121683667: U2 spliceosomal RNA [K14277]
  121683678: U2 spliceosomal RNA [K14277]
  121683686: U2 spliceosomal RNA [K14277]
  121683693: U2 spliceosomal RNA [K14277]
  121683697: U2 spliceosomal RNA [K14277]
  121683704: U2 spliceosomal RNA [K14277]
  121683709: U2 spliceosomal RNA [K14277]
  121683715: U2 spliceosomal RNA [K14277]
  121683720: U2 spliceosomal RNA [K14277]
  121683725: U2 spliceosomal RNA [K14277]
  121683727: U2 spliceosomal RNA [K14277]
  121683729: U2 spliceosomal RNA [K14277]
  121683745: U2 spliceosomal RNA [K14277]
  121683752: U2 spliceosomal RNA [K14277]
  121683757: U2 spliceosomal RNA [K14277]
  121683758: U2 spliceosomal RNA [K14277]
  121683759: U2 spliceosomal RNA [K14277]
  121683760: U2 spliceosomal RNA [K14277]
  121683763: U2 spliceosomal RNA [K14277]
  121683769: U2 spliceosomal RNA [K14277]
  121683774: U2 spliceosomal RNA [K14277]
  121683781: U2 spliceosomal RNA [K14277]
  121683789: U2 spliceosomal RNA [K14277]
  121683791: U2 spliceosomal RNA [K14277]
  121683796: U2 spliceosomal RNA [K14277]
  121683815: U2 spliceosomal RNA [K14277]
  121683820: U2 spliceosomal RNA [K14277]
  121683840: U2 spliceosomal RNA [K14277]
  121683846: U2 spliceosomal RNA [K14277]
  121683850: U2 spliceosomal RNA [K14277]
  121683873: U2 spliceosomal RNA [K14277]
  121683877: U2 spliceosomal RNA [K14277]
  121683882: U2 spliceosomal RNA [K14277]
  121683905: U2 spliceosomal RNA [K14277]
  121683927: U2 spliceosomal RNA [K14277]
  121683931: U2 spliceosomal RNA [K14277]
  121683941: U2 spliceosomal RNA [K14277]
  121683959: U2 spliceosomal RNA [K14277]
  121683965: U2 spliceosomal RNA [K14277]
  121683968: U2 spliceosomal RNA [K14277]
  121683975: U2 spliceosomal RNA [K14277]
  121683978: U2 spliceosomal RNA [K14277]
  121683982: U2 spliceosomal RNA [K14277]
  121683986: U2 spliceosomal RNA [K14277]
  121683993: U2 spliceosomal RNA [K14277]
  121684007: U2 spliceosomal RNA [K14277]
  121684011: U2 spliceosomal RNA [K14277]
  121684015: U2 spliceosomal RNA [K14277]
  121684020: U2 spliceosomal RNA [K14277]
  121684024: U2 spliceosomal RNA [K14277]
  121684030: U2 spliceosomal RNA [K14277]
  121684036: U2 spliceosomal RNA [K14277]
  121684041: U2 spliceosomal RNA [K14277]
  121684056: U2 spliceosomal RNA [K14277]
  121684072: U2 spliceosomal RNA [K14277]
  121684120: U2 spliceosomal RNA [K14277]
  121684121: U2 spliceosomal RNA [K14277]
  121684128: U2 spliceosomal RNA [K14277]
  121684134: U2 spliceosomal RNA [K14277]
  121684182: U2 spliceosomal RNA [K14277]
  121684201: U2 spliceosomal RNA [K14277]
  121684204: U2 spliceosomal RNA [K14277]
  121684212: U2 spliceosomal RNA [K14277]
  121684227: U2 spliceosomal RNA [K14277]
  121684232: U2 spliceosomal RNA [K14277]
  121684236: U2 spliceosomal RNA [K14277]
  121684241: U2 spliceosomal RNA [K14277]
  121684253: U2 spliceosomal RNA [K14277]
  121684297: U2 spliceosomal RNA [K14277]
  121684314: U2 spliceosomal RNA [K14277]
  121684321: U2 spliceosomal RNA [K14277]
  121684326: U2 spliceosomal RNA [K14277]
  121684363: U2 spliceosomal RNA [K14277]
  121684416: U2 spliceosomal RNA [K14277]
  121684467: U2 spliceosomal RNA [K14277]
  121684538: U2 spliceosomal RNA [K14277]
  121684608: U2 spliceosomal RNA [K14277]
  121684668: U2 spliceosomal RNA [K14277]
  121684705: U2 spliceosomal RNA [K14277]
  121684740: U2 spliceosomal RNA [K14277]
  121693800: U2 spliceosomal RNA [K14277]
  121695107: U2 spliceosomal RNA [K14277]
  121697967: U2 spliceosomal RNA [K14277]
  121697968: U2 spliceosomal RNA [K14277]
  121697970: U2 spliceosomal RNA [K14277]
  121697972: U2 spliceosomal RNA [K14277]
  121699095: U2 spliceosomal RNA [K14277]
  121699096: U2 spliceosomal RNA [K14277]
  121699097: U2 spliceosomal RNA [K14277]
  121699098: U2 spliceosomal RNA [K14277]
  121699099: U2 spliceosomal RNA [K14277]
  121700790: U2 spliceosomal RNA [K14277]
  121704112: U2 spliceosomal RNA [K14277]
  121704113: U2 spliceosomal RNA [K14277]
  121704114: U2 spliceosomal RNA [K14277]
  121704115: U2 spliceosomal RNA [K14277]
  121704116: U2 spliceosomal RNA [K14277]
  121704117: U2 spliceosomal RNA [K14277]
  121704118: U2 spliceosomal RNA [K14277]
  121704119: U2 spliceosomal RNA [K14277]
  121704120: U2 spliceosomal RNA [K14277]
  121704121: U2 spliceosomal RNA [K14277]
  121704122: U2 spliceosomal RNA [K14277]
  121704123: U2 spliceosomal RNA [K14277]
  121704124: U2 spliceosomal RNA [K14277]
  121704125: U2 spliceosomal RNA [K14277]
  121704126: U2 spliceosomal RNA [K14277]
  121704127: U2 spliceosomal RNA [K14277]
  121704128: U2 spliceosomal RNA [K14277]
  121704129: U2 spliceosomal RNA [K14277]
  121704130: U2 spliceosomal RNA [K14277]
  121704131: U2 spliceosomal RNA [K14277]
  121704132: U2 spliceosomal RNA [K14277]
  121704133: U2 spliceosomal RNA [K14277]
  121704134: U2 spliceosomal RNA [K14277]
  121704135: U2 spliceosomal RNA [K14277]
  121704136: U2 spliceosomal RNA [K14277]
  121704138: U2 spliceosomal RNA [K14277]
  121704139: U2 spliceosomal RNA [K14277]
  121704140: U2 spliceosomal RNA [K14277]
  121704141: U2 spliceosomal RNA [K14277]
  121704142: U2 spliceosomal RNA [K14277]
  121704143: U2 spliceosomal RNA [K14277]
  121704145: U2 spliceosomal RNA [K14277]
  121704146: U2 spliceosomal RNA [K14277]
  121704147: U2 spliceosomal RNA [K14277]
  121704148: U2 spliceosomal RNA [K14277]
  121704150: U2 spliceosomal RNA [K14277]
  121704151: U2 spliceosomal RNA [K14277]
  121704152: U2 spliceosomal RNA [K14277]
  121704153: U2 spliceosomal RNA [K14277]
  121704154: U2 spliceosomal RNA [K14277]
  121704155: U2 spliceosomal RNA [K14277]
  121704156: U2 spliceosomal RNA [K14277]
  121704157: U2 spliceosomal RNA [K14277]
  121704158: U2 spliceosomal RNA [K14277]
  121704159: U2 spliceosomal RNA [K14277]
  121704161: U2 spliceosomal RNA [K14277]
  121704162: U2 spliceosomal RNA [K14277]
  121704163: U2 spliceosomal RNA [K14277]
  121704164: U2 spliceosomal RNA [K14277]
  121704165: U2 spliceosomal RNA [K14277]
  121704166: U2 spliceosomal RNA [K14277]
  121704167: U2 spliceosomal RNA [K14277]
  121704168: U2 spliceosomal RNA [K14277]
  121704169: U2 spliceosomal RNA [K14277]
  121704171: U2 spliceosomal RNA [K14277]
  121704173: U2 spliceosomal RNA [K14277]
  121704174: U2 spliceosomal RNA [K14277]
  121704175: U2 spliceosomal RNA [K14277]
  121704176: U2 spliceosomal RNA [K14277]
  121704177: U2 spliceosomal RNA [K14277]
  121704178: U2 spliceosomal RNA [K14277]
  121704179: U2 spliceosomal RNA [K14277]
  121704180: U2 spliceosomal RNA [K14277]
  121704181: U2 spliceosomal RNA [K14277]
  121704182: U2 spliceosomal RNA [K14277]
  121704184: U2 spliceosomal RNA [K14277]
  121704185: U2 spliceosomal RNA [K14277]
  121704187: U2 spliceosomal RNA [K14277]
  121704188: U2 spliceosomal RNA [K14277]
  121704189: U2 spliceosomal RNA [K14277]
  121704190: U2 spliceosomal RNA [K14277]
  121704191: U2 spliceosomal RNA [K14277]
  121704192: U2 spliceosomal RNA [K14277]
  121704193: U2 spliceosomal RNA [K14277]
  121704194: U2 spliceosomal RNA [K14277]
  121704196: U2 spliceosomal RNA [K14277]
  121704197: U2 spliceosomal RNA [K14277]
  121704198: U2 spliceosomal RNA [K14277]
  121704199: U2 spliceosomal RNA [K14277]
  121704200: U2 spliceosomal RNA [K14277]
  121704201: U2 spliceosomal RNA [K14277]
  121704203: U2 spliceosomal RNA [K14277]
  121704204: U2 spliceosomal RNA [K14277]
  121704205: U2 spliceosomal RNA [K14277]
  121704206: U2 spliceosomal RNA [K14277]
  121704208: U2 spliceosomal RNA [K14277]
  121704209: U2 spliceosomal RNA [K14277]
  121704210: U2 spliceosomal RNA [K14277]
  121704211: U2 spliceosomal RNA [K14277]
  121704212: U2 spliceosomal RNA [K14277]
  121704213: U2 spliceosomal RNA [K14277]
  121704214: U2 spliceosomal RNA [K14277]
  121704215: U2 spliceosomal RNA [K14277]
  121704216: U2 spliceosomal RNA [K14277]
  121704217: U2 spliceosomal RNA [K14277]
  121704222: U2 spliceosomal RNA [K14277]
  121704227: U2 spliceosomal RNA [K14277]
  121704228: U2 spliceosomal RNA [K14277]
  121704230: U2 spliceosomal RNA [K14277]
  121704232: U2 spliceosomal RNA [K14277]
  121704236: U2 spliceosomal RNA [K14277]
  121704238: U2 spliceosomal RNA [K14277]
